# Styrene degradation - Marixanthomonas sp. SCSIO 43207
KEGG pathway marx00643
Organism: Marixanthomonas sp. SCSIO 43207 (Prokaryotes > Bacteria > Bacteroidota > Marixanthomonas)
Derived from the reference map by orthology, which does not show that the pathway is active here.
Class: Metabolism > Xenobiotics biodegradation and metabolism

Reactions:
* Homogentisate => 4-Maleylacetoacetate. Homogentisate + Oxygen <=> 4-Maleylacetoacetate (R02519, EC 1.13.11.5). Catalysed by homogentisate 1,2-dioxygenase: INR76_03370.
* 4-Fumarylacetoacetate => Fumarate + Acetoacetate. Acetoacetate + Fumarate <=> 4-Fumarylacetoacetate + H2O (R01364, EC 3.7.1.2). Catalysed by fumarylacetoacetase: fahA (INR76_13680).
* Acrylamide => Acrylic acid. Acrylic acid + Ammonia <=> Acrylamide + H2O (R05551, EC 3.5.1.4). Catalysed by amidase: INR76_01785.
* 2-Phenylacetamide => Phenylacetic acid. 2-Phenylacetamide + H2O <=> Phenylacetic acid + Ammonia (R02540, EC 3.5.1.4). Catalysed by amidase: INR76_01785.
